A KEGG organism pathway
Organism: Sodalis endosymbiont of Henestaris halophilus (Prokaryotes > Bacteria > Enterobacteria > Sodalis)
The steps and any description are KEGG's general ones. This genome's genes are matched to them by orthology.
Only part of this genome's gene assignments is listed here.

Reactions
- L-Alanine <=> D-Alanine (R00401, EC 5.1.1.1). Catalysed by alanine racemase: dadX (HBA_0487).
- D-Alanine => D-Alanyl-D-alanine. ATP + 2 D-Alanine <=> ADP + Orthophosphate + D-Alanyl-D-alanine (R01150, EC 6.3.2.4). Catalysed by D-alanine-D-alanine ligase: ddlA (HBA_0388).
- D-Glutamate => UDP-N-acetylmuramoyl-L-alanyl-D-glutamate. ATP + UDP-N-acetylmuramoyl-L-alanine + D-Glutamate <=> ADP + Orthophosphate + UDP-N-acetylmuramoyl-L-alanyl-D-glutamate (R02783, EC 6.3.2.9). Catalysed by UDP-N-acetylmuramoylalanine--D-glutamate ligase: murD (HBA_0757).
- L-Glutamate <=> D-Glutamate (R00260, EC 5.1.1.3). Catalysed by glutamate racemase: murI (HBA_0350).
- LL-2,6-Diaminoheptanedioate <=> meso-2,6-Diaminoheptanedioate (R02735, EC 5.1.1.7). Catalysed by diaminopimelate epimerase: dapF (HBA_0198).
- meso-2,6-Diaminoheptanedioate => L-Lysine. meso-2,6-Diaminoheptanedioate <=> L-Lysine + CO2 (R00451, EC 4.1.1.20). Catalysed by diaminopimelate decarboxylase: lysA (HBA_0009).

The pathway described above: D-Amino acid metabolism - Sodalis endosymbiont of Henestaris halophilus
KEGG pathway seny00470
Class: Metabolism > Metabolism of other amino acids
